A KEGG organism pathway
Organism: Pandoraea apista (Prokaryotes > Bacteria > Betaproteobacteria > Pandoraea)
Projected from a reference pathway through KEGG orthologs, so not all of it need apply to this organism.

## Reactions
Feruloyl-CoA => 4-Hydroxy-3-methoxyphenyl-beta-hydroxypropanoyl-CoA. Feruloyl-CoA + H2O <=> 4-Hydroxy-3-methoxyphenyl-beta-hydroxypropanoyl-CoA (R05772, EC 4.1.2.61). Catalysed by feruloyl-CoA hydratase/lyase: SG18_13975.
4-Hydroxy-3-methoxyphenyl-beta-hydroxypropanoyl-CoA <=> 4-Hydroxy-3-methoxy-benzaldehyde + Acetyl-CoA (R05773, EC 4.1.2.61). Catalysed by feruloyl-CoA hydratase/lyase: SG18_13975.

This pathway is Biosynthesis of various alkaloids - Pandoraea apista.
KEGG pathway papi00996
Class: Metabolism > Biosynthesis of other secondary metabolites
